Protein export - Schaalia meyeri
KEGG pathway amy03060
Organism: Schaalia meyeri (Prokaryotes > Bacteria > Actinomycetota > Schaalia)
The steps and any description are KEGG's general ones. This genome's genes are matched to them by orthology.
Class: Genetic Information Processing > Folding, sorting and degradation

[Genes]
- ADJ76_00435: preprotein translocase subunit SecY [K03076]
- ADJ76_06025: preprotein translocase subunit SecE [K03073]
- ADJ76_03010: preprotein translocase subunit SecG [K03075]
- ADJ76_02750: preprotein translocase subunit SecD [K03072]
- ADJ76_02755: preprotein translocase subunit SecF [K03074]
- ADJ76_02745: preprotein translocase [K03210]
- ADJ76_07720: hypothetical protein [K03217]
- ADJ76_05175: preprotein translocase subunit SecA [K03070; EC 7.4.2.8]
- ADJ76_03800: signal recognition particle [K03106; EC 3.6.5.4]
- ADJ76_03805: cell division protein FtsY [K03110]
- ADJ76_03765: signal peptidase I [K03100; EC 3.4.21.89]
- ADJ76_02140: signal peptidase II [K03101; EC 3.4.23.36]
